Organism: Pandoraea anhela. Proteins placed by automatic annotation (unreviewed entries).

Member: D-alanine--D-alanine ligase (EC 6.3.2.4). Genes: ddl (PAN31108_04382, A0A5E4YAC1)
  2 D-alanine + ATP = D-alanyl-D-alanine + ADP + phosphate + H(+) [RHEA:11224]
Member: UDP-N-acetylmuramate dehydrogenase (EC 1.3.1.98). Genes: murB (PAN31108_01842, A0A5E4UB69)
  UDP-N-acetyl-alpha-D-muramate + NADP(+) = UDP-N-acetyl-3-O-(1-carboxyvinyl)-alpha-D-glucosamine + NADPH + H(+) [RHEA:12248]
Member: glutamate racemase (EC 5.1.1.3). Genes: murI (PAN31108_04598, A0A5E4YL60)
  L-glutamate = D-glutamate [RHEA:12813]
Member: UDP-N-acetylmuramoyl-L-alanine--D-glutamate ligase (EC 6.3.2.9). Genes: murD (PAN31108_04386, A0A5E4YAI8)
  UDP-N-acetyl-alpha-D-muramoyl-L-alanine + D-glutamate + ATP = UDP-N-acetyl-alpha-D-muramoyl-L-alanyl-D-glutamate + ADP + phosphate + H(+) [RHEA:16429]
Member: UDP-N-acetylglucosamine 1-carboxyvinyltransferase (EC 2.5.1.7). Genes: murA (PAN31108_03747, A0A5E4XA98)
  phosphoenolpyruvate + UDP-N-acetyl-alpha-D-glucosamine = UDP-N-acetyl-3-O-(1-carboxyvinyl)-alpha-D-glucosamine + phosphate [RHEA:18681]
Member: UDP-N-acetylmuramate--L-alanine ligase (EC 6.3.2.8). Genes: murC (PAN31108_04383, A0A5E4YAE3)
  UDP-N-acetyl-alpha-D-muramate + L-alanine + ATP = UDP-N-acetyl-alpha-D-muramoyl-L-alanine + ADP + phosphate + H(+) [RHEA:23372]
Member: UDP-N-acetylmuramoyl-L-alanyl-D-glutamate--2,6-diaminopimelate ligase (EC 6.3.2.13). Genes: murE (PAN31108_04389, A0A5E4YA11)
  UDP-N-acetyl-alpha-D-muramoyl-L-alanyl-D-glutamate + meso-2,6-diaminopimelate + ATP = UDP-N-acetyl-alpha-D-muramoyl-L-alanyl-gamma-D-glutamyl-meso-2,6-diaminopimelate + ADP + phosphate + H(+) [RHEA:23676]
Member: peptidoglycan glycosyltransferase (EC 2.4.99.28). Genes: mrcA_1 (PAN31108_00468, A0A5E4RZ04), mrdB (PAN31108_00905, A0A5E4SSS7), mrcA_2 (PAN31108_03401, A0A5E4WQB8), PAN31108_03413 (A0A5E4WSK0), PAN31108_03781 (A0A5E4XCE0), mtgA (PAN31108_04328, A0A5E4Y7N3), ftsW (PAN31108_04385, A0A5E4Y9P3), PAN31108_04430 (A0A5E4YD11)
  [GlcNAc-(1->4)-Mur2Ac(oyl-L-Ala-gamma-D-Glu-L-Lys-D-Ala-D-Ala)](n)-di-trans,octa-cis-undecaprenyl diphosphate + beta-D-GlcNAc-(1->4)-Mur2Ac(oyl-L-Ala-gamma-D-Glu-L-Lys-D-Ala-D-Ala)-di-trans,octa-cis-undecaprenyl diphosphate = [GlcNAc-(1->4)-Mur2Ac(oyl-L-Ala-gamma-D-Glu-L-Lys-D-Ala-D-Ala)](n+1)-di-trans,octa-cis-undecaprenyl diphosphate + di-trans,octa-cis-undecaprenyl diphosphate + H(+) [RHEA:23708]
Member: UDP-N-acetylmuramoyl-tripeptide--D-alanyl-D-alanine ligase (EC 6.3.2.10). Genes: murF (PAN31108_04388, A0A5E4YBI0)
  D-alanyl-D-alanine + UDP-N-acetyl-alpha-D-muramoyl-L-alanyl-gamma-D-glutamyl-meso-2,6-diaminopimelate + ATP = UDP-N-acetyl-alpha-D-muramoyl-L-alanyl-gamma-D-glutamyl-meso-2,6-diaminopimeloyl-D-alanyl-D-alanine + ADP + phosphate + H(+) [RHEA:28374]
Member: phospho-N-acetylmuramoyl-pentapeptide-transferase (EC 2.7.8.13). Genes: mraY (PAN31108_04387, A0A5E4Y9K1)
  UDP-N-acetyl-alpha-D-muramoyl-L-alanyl-gamma-D-glutamyl-meso-2,6-diaminopimeloyl-D-alanyl-D-alanine + di-trans,octa-cis-undecaprenyl phosphate = di-trans,octa-cis-undecaprenyl diphospho-N-acetyl-alpha-D-muramoyl-L-alanyl-D-glutamyl-meso-2,6-diaminopimeloyl-D-alanyl-D-alanine + UMP [RHEA:28386]
Member: undecaprenyldiphospho-muramoylpentapeptide beta-N-acetylglucosaminyltransferase (EC 2.4.1.227). Genes: murG (PAN31108_04384, A0A5E4YBB6)
  di-trans,octa-cis-undecaprenyl diphospho-N-acetyl-alpha-D-muramoyl-L-alanyl-D-glutamyl-meso-2,6-diaminopimeloyl-D-alanyl-D-alanine + UDP-N-acetyl-alpha-D-glucosamine = di-trans,octa-cis-undecaprenyl diphospho-[N-acetyl-alpha-D-glucosaminyl-(1->4)]-N-acetyl-alpha-D-muramoyl-L-alanyl-D-glutamyl-meso-2,6-diaminopimeloyl-D-alanyl-D-alanine + UDP + H(+) [RHEA:31227]
Other members. Genes: dacC_1 (PAN31108_00653, A0A5E4SAG9), mrdA (PAN31108_00904, A0A5E4SMK8), ftsI (PAN31108_01296, A0A5E4TDY6), murJ (PAN31108_01836, A0A5E4U5H0), ftsI (PAN31108_04390, A0A5E4YAT1)

Pathway: peptidoglycan biosynthesis (cell wall biogenesis) in Pandoraea anhela.
